Vesicle trafficking > post-Golgi trafficking > target membrane fusion > membrane fusion complexes > Qc-type SNARE components > SFT12-group component
Lotus japonicus, MapMan bin assignment (PLAZA 5.0)

Identifier: 22.3.5.1.4.5
Parent bin: Vesicle trafficking > post-Golgi trafficking > target membrane fusion > membrane fusion complexes > Qc-type SNARE components

Genes assigned to this bin (2):
- Lj1g0025059
- Lj1g0000615
